A KEGG organism pathway
Organism: Runella sp. SP2 (Prokaryotes > Bacteria > Bacteroidota > Runella)
Derived from the reference map by orthology, which does not show that the pathway is active here.

[Interactions and regulation (reference wiring, genes placed by orthology)]
  D-Ribose activates DTQ70_04940 [rbsB].

[Genes]
  DTQ70_04940: D-ribose ABC transporter substrate-binding protein [K10439]
  DTQ70_14575: response regulator [K03413]
  DTQ70_27450: hypothetical protein [K02557]

The pathway described above: Bacterial chemotaxis - Runella sp. SP2
KEGG pathway rup02030
Class: Cellular Processes > Cell motility
